Organism: Luteimonas yindakuii. Proteins placed by automatic annotation (unreviewed entries).

Other members. Genes: efp (E4582_04730, A0A4Z1R5F1)

Pathway: polypeptide chain elongation (protein biosynthesis) in Luteimonas yindakuii.
